AGORA2 Acidaminococcus sp HPA0509: Cholesterol metabolism
Organism: Acidaminococcus sp HPA0509
4 reactions and 3 genes.

- Dimethylallyl diphosphate + Isopentenyl diphosphate → Geranyl diphosphate + Diphosphate in the cytosol. Dimethylallyltranstransferase (EC 2.5.1.1), encoded by unknown genes and HMPREF1479_RS02560.
- Geranyl diphosphate + Isopentenyl diphosphate → Farnesyl diphosphate + Diphosphate in the cytosol. Geranyltranstransferase (EC 2.5.1.10), encoded by HMPREF1479_RS02560 and unknown genes.
- Farnesyl diphosphate + Isopentenyl diphosphate → 2-trans,6-trans,10-trans-geranylgeranyl diphosphate(3-) + Diphosphate in the cytosol. Farnesyltranstransferase (EC 2.5.1.29), encoded by HMPREF1479_RS07320.
- Farnesyl diphosphate + Isopentenyl diphosphate → Diphosphate + trans,trans,cis-Geranylgeranyl diphosphate in the cytosol. Farnesyltranstransferase (Trans, Trans, Cis-Geranylgeranyl Diphosphate-Generating) (EC 2.5.1.-), encoded by HMPREF1479_RS00980.